Mitochondrial fatty acid beta-oxidation in Certhia brachydactyla

Class: Lipid metabolism. Proteins placed by automatic annotation (unreviewed entries).

Member: medium-chain acyl-CoA dehydrogenase (EC 1.3.8.7). Genes: Acadm_1 (CERBRA_R14791, A0A7L1WC28)
  hexanoyl-CoA + oxidized [electron-transfer flavoprotein] + H(+) = (2E)-hexenoyl-CoA + reduced [electron-transfer flavoprotein] [RHEA:43464]
  oxidized [electron-transfer flavoprotein] + hexadecanoyl-CoA + H(+) = (2E)-hexadecenoyl-CoA + reduced [electron-transfer flavoprotein] [RHEA:43448]
  tetradecanoyl-CoA + oxidized [electron-transfer flavoprotein] + H(+) = (2E)-tetradecenoyl-CoA + reduced [electron-transfer flavoprotein] [RHEA:47316]
  dodecanoyl-CoA + oxidized [electron-transfer flavoprotein] + H(+) = (2E)-dodecenoyl-CoA + reduced [electron-transfer flavoprotein] [RHEA:47296]
  a medium-chain 2,3-saturated fatty acyl-CoA + oxidized [electron-transfer flavoprotein] + H(+) = a medium-chain (2E)-enoyl-CoA + reduced [electron-transfer flavoprotein] [RHEA:14477]
  pentanoyl-CoA + oxidized [electron-transfer flavoprotein] + H(+) = (2E)-pentenoyl-CoA + reduced [electron-transfer flavoprotein] [RHEA:43456]
  decanoyl-CoA + oxidized [electron-transfer flavoprotein] + H(+) = (2E)-decenoyl-CoA + reduced [electron-transfer flavoprotein] [RHEA:48176]
  octanoyl-CoA + oxidized [electron-transfer flavoprotein] + H(+) = (2E)-octenoyl-CoA + reduced [electron-transfer flavoprotein] [RHEA:48180]
Member: long-chain-acyl-CoA dehydrogenase (EC 1.3.8.8). Genes: Acadl (CERBRA_R04098, A0A7L1WPV0)
  hexanoyl-CoA + oxidized [electron-transfer flavoprotein] + H(+) = (2E)-hexenoyl-CoA + reduced [electron-transfer flavoprotein] [RHEA:43464]
  tetradecanoyl-CoA + oxidized [electron-transfer flavoprotein] + H(+) = (2E)-tetradecenoyl-CoA + reduced [electron-transfer flavoprotein] [RHEA:47316]
  oxidized [electron-transfer flavoprotein] + hexadecanoyl-CoA + H(+) = (2E)-hexadecenoyl-CoA + reduced [electron-transfer flavoprotein] [RHEA:43448]
  dodecanoyl-CoA + oxidized [electron-transfer flavoprotein] + H(+) = (2E)-dodecenoyl-CoA + reduced [electron-transfer flavoprotein] [RHEA:47296]
  decanoyl-CoA + oxidized [electron-transfer flavoprotein] + H(+) = (2E)-decenoyl-CoA + reduced [electron-transfer flavoprotein] [RHEA:48176]
  octanoyl-CoA + oxidized [electron-transfer flavoprotein] + H(+) = (2E)-octenoyl-CoA + reduced [electron-transfer flavoprotein] [RHEA:48180]
  a long-chain 2,3-saturated fatty acyl-CoA + oxidized [electron-transfer flavoprotein] + H(+) = a long-chain (2E)-enoyl-CoA + reduced [electron-transfer flavoprotein] [RHEA:17721]
  octadecanoyl-CoA + oxidized [electron-transfer flavoprotein] + H(+) = (2E)-octadecenoyl-CoA + reduced [electron-transfer flavoprotein] [RHEA:47240]
  oxidized [electron-transfer flavoprotein] + (9Z)-octadecenoyl-CoA + H(+) = (2E,9Z)-octadecadienoyl-CoA + reduced [electron-transfer flavoprotein] [RHEA:47300]
  eicosanoyl-CoA + oxidized [electron-transfer flavoprotein] + H(+) = (2E)-eicosenoyl-CoA + reduced [electron-transfer flavoprotein] [RHEA:47236]
  docosanoyl-CoA + oxidized [electron-transfer flavoprotein] + H(+) = (2E)-docosenoyl-CoA + reduced [electron-transfer flavoprotein] [RHEA:47228]
  (5Z)-tetradecenoyl-CoA + oxidized [electron-transfer flavoprotein] + H(+) = (2E,5Z)-tetradecadienoyl-CoA + reduced [electron-transfer flavoprotein] [RHEA:47448]
  tetracosanoyl-CoA + oxidized [electron-transfer flavoprotein] + H(+) = (2E)-tetracosenoyl-CoA + reduced [electron-transfer flavoprotein] [RHEA:47232]
